Type V secretion system in Oxalobacter formigenes HC-1

Genome GCF_002127965.1 (Betaproteobacteria); 3 of 4 orthologous groups present.

- TamB, Autotransporter translocation and assembly protein TamB (COG2911): BRW83_RS01945 (WP_005882050.1, 1244 aa)
- Hia, Type Vc autotransporter adhesin, Ata/Hia family (COG5295): BRW83_RS09570 (WP_036602585.1, 621 aa)
- EstA, Secreted esterase EstA, contains T5SS autotransporter beta-barrel domain (COG5571): BRW83_RS04570 (WP_036603043.1, 692 aa)
Not found in this genome: FhaC (COG2831)
